Organism: Cyanobacterium stanieri PCC 7202. Proteins placed by automatic annotation (unreviewed entries).

Sub-pathway: protein N(6)-(lipoyl)lysine from octanoyl-[acyl-carrier-protein]
Step 1 of 2: lipoyl(octanoyl) transferase (EC 2.3.1.181). Genes: lipB (Cyast_2790, K9YQJ4)
  octanoyl-[ACP] + L-lysyl-[protein] = N(6)-octanoyl-L-lysyl-[protein] + holo-[ACP] + H(+) [RHEA:17665]
Step 2 of 2: lipoyl synthase (EC 2.8.1.8). Genes: lipA (Cyast_0814, K9YIK6), lipA (Cyast_2315, K9YQ90)
  [[Fe-S] cluster scaffold protein carrying a second [4Fe-4S](2+) cluster] + N(6)-octanoyl-L-lysyl-[protein] + 2 oxidized [2Fe-2S]-[ferredoxin] + 2 S-adenosyl-L-methionine + 4 H(+) = [[Fe-S] cluster scaffold protein] + N(6)-[(R)-dihydrolipoyl]-L-lysyl-[protein] + 4 Fe(3+) + 2 hydrogen sulfide + 2 5'-deoxyadenosine + 2 L-methionine + 2 reduced [2Fe-2S]-[ferredoxin] [RHEA:16585]

Pathway: protein lipoylation via endogenous pathway (protein modification) in Cyanobacterium stanieri PCC 7202.
